L-phenylalanine degradation in Gongylonema pulchrum

Class: Amino-acid degradation. Proteins placed by automatic annotation (unreviewed entries).

Sub-pathway: acetoacetate and fumarate from L-phenylalanine
Step 2 of 6: tyrosine transaminase (EC 2.6.1.5); aromatic-amino-acid transaminase (EC 2.6.1.57). Genes: GPUH_LOCUS355 (A0A183CV64)
  L-tyrosine + 2-oxoglutarate = 3-(4-hydroxyphenyl)pyruvate + L-glutamate [RHEA:15093]
